hydroxylated mugineic acid phytosiderophore biosynthesis

Organism: Zea mays Ms71
Source: MaizeGDB_E2P2_Ms71 E2P2 pathway table (computationally predicted pathway/genome database)

Reaction steps:
1. 2'-deoxymugineate + 2-oxoglutarate + dioxygen => H+ + mugineate + succinate + CO2 (EC 1.14.11.24; 1.14.11.24-RXN)
   enzyme: 2'-deoxymugineic-acid 2'-dioxygenase, encoded by Zm00035ab120500, Zm00035ab142410, Zm00035ab197450, Zm00035ab273830, Zm00035ab322850
2. mugineate + 2-oxoglutarate + dioxygen => 3-epihydroxymugineate + succinate + CO2 (EC 1.14.11.25; RXN-7982)
   no enzyme is linked to this step in the database
3. 2'-deoxymugineate + 2-oxoglutarate + dioxygen => 3-epihydroxy-2'-deoxymugineate + succinate + CO2 + H+ (EC 1.14.11.25; RXN-7983)
   no enzyme is linked to this step in the database

Genes (5): Zm00035ab120500, Zm00035ab142410, Zm00035ab197450, Zm00035ab273830, Zm00035ab322850

Identifier: PWY-5925
Synonyms: MA biosynthesis
Pathway class: Siderophore and Metallophore Biosynthesis
Linked pathways: 2'-deoxymugineate -> 2'-deoxymugineic acid phytosiderophore biosynthesis
Expected taxonomic range: Poales
Expected taxonomic range: Poales
References: PMID 11117263, 8061321, 11346963, 9952442

Summary (from the reference record of this pathway):
Graminaceous plants use the chelating method for iron absorption also referred to as Fe(III)-phytosiderophore transport or strategy II Fe-uptake. Fe-chelating compounds are secreted into the rhizopshere, these compounds have six coordination sites (3 -COOH, 2 -NH and 1 -OH) that bind to Fe. These compounds are called mugineate family siderophores and seven compounds have been identified. Extensive biochemical and physiological studies have resulted in the entire pathway being worked out along with the corresponding genes being cloned [PMID 8061321]. Variations in the amounts of phytosiderophore secreted leading to increased tolerance in some species allows the possibility of engineering the critical enzymes into non-resistant species[PMID 11346963]. Hordeum vulgare secretes very high amounts of mugineate's including the hydroxylated ones 3-epihydroxy-2'-deoxymugineate and 3-epihydroxymugineate and is also the most resistant to Fe-deficieny [PMID 9952442].
